Pathway: Arginine and proline metabolism - Thiomicrospira sp. S5
KEGG pathway thio00330
Organism: Thiomicrospira sp. S5 (Prokaryotes > Bacteria > other Gammaproteobacteria > Thiomicrospira)
Derived from the reference map by orthology, which does not show that the pathway is active here.
Class: Metabolism > Amino acid metabolism

Proline biosynthesis, glutamate => proline (module M00015, complete in this genome)
1) L-Glutamate => L-Glutamyl 5-phosphate. ATP + L-Glutamate <=> ADP + L-Glutamyl 5-phosphate (R00239, EC 2.7.2.11). Catalysed by glutamate 5-kinase: AYJ59_11485.
2) L-Glutamyl 5-phosphate => L-Glutamate 5-semialdehyde. L-Glutamate 5-semialdehyde + Orthophosphate + NADP+ <=> L-Glutamyl 5-phosphate + NADPH + H+ (R03313, EC 1.2.1.41). Catalysed by glutamate-5-semialdehyde dehydrogenase: AYJ59_10790.
3) L-Glutamate 5-semialdehyde <=> (S)-1-Pyrroline-5-carboxylate. L-Glutamate 5-semialdehyde <=> (S)-1-Pyrroline-5-carboxylate + H2O (R03314). Non-enzymatic.
4) (S)-1-Pyrroline-5-carboxylate <=> L-Proline. L-Proline + NADP+ <=> (S)-1-Pyrroline-5-carboxylate + NADPH + H+ (R01251, EC 1.5.1.2). Catalysed by pyrroline-5-carboxylate reductase: AYJ59_03025, AYJ59_03995.

Polyamine biosynthesis, arginine => agmatine => putrescine => spermidine (module M00133, partly present)
1) L-Arginine => Agmatine. Reaction R00566. No gene is listed for this step.
2) Agmatine => Putrescine. Reaction R01157. No gene is listed for this step.
3) New starting compound: S-Adenosyl-L-methionine => S-Adenosylmethioninamine. S-Adenosyl-L-methionine + H+ <=> S-Adenosylmethioninamine + CO2 (R00178, EC 4.1.1.50). Catalysed by S-adenosylmethionine decarboxylase: AYJ59_11845.
4) S-Adenosylmethioninamine + Putrescine => Spermidine. S-Adenosylmethioninamine + Putrescine <=> 5'-Methylthioadenosine + Spermidine (R01920, EC 2.5.1.16). Catalysed by spermidine synthase: AYJ59_11840.

Further reactions
  (S)-1-Pyrroline-5-carboxylate <=> L-Proline. L-Proline + NAD+ <=> (S)-1-Pyrroline-5-carboxylate + NADH + H+ (R01248, EC 1.5.1.2). Catalysed by pyrroline-5-carboxylate reductase: AYJ59_03025, AYJ59_03995.
  L-Ornithine => Putrescine. L-Ornithine <=> Putrescine + CO2 (R00670, EC 4.1.1.17). Catalysed by ornithine decarboxylase: AYJ59_11835.
  Creatinine <=> Creatine. Creatinine + H2O <=> Creatine (R01884, EC 3.5.2.10). Catalysed by creatinine amidohydrolase: AYJ59_03230, AYJ59_04200.
  Creatinine => N-Methylhydantoin. Creatinine + H2O <=> N-Methylhydantoin + Ammonia (R02922, EC 3.5.4.21). Catalysed by cytosine/creatinine deaminase: AYJ59_08155.
  L-1-Pyrroline-3-hydroxy-5-carboxylate => Hydroxyproline. Hydroxyproline + NAD+ <=> L-1-Pyrroline-3-hydroxy-5-carboxylate + NADH + H+ (R03291, EC 1.5.1.2). Catalysed by pyrroline-5-carboxylate reductase: AYJ59_03025, AYJ59_03995.
  L-1-Pyrroline-3-hydroxy-5-carboxylate => Hydroxyproline. Hydroxyproline + NADP+ <=> L-1-Pyrroline-3-hydroxy-5-carboxylate + NADPH + H+ (R03293, EC 1.5.1.2). Catalysed by pyrroline-5-carboxylate reductase: AYJ59_03025, AYJ59_03995.
  L-erythro-4-Hydroxyglutamate => (4R)-4-Hydroxy-2-oxoglutarate. L-erythro-4-Hydroxyglutamate + 2-Oxoglutarate <=> (4R)-4-Hydroxy-2-oxoglutarate + L-Glutamate (R05052, EC 2.6.1.1). Catalysed by aspartate aminotransferase: AYJ59_04525.
  L-erythro-4-Hydroxyglutamate => (4R)-4-Hydroxy-2-oxoglutarate. D-Aspartate + (4R)-4-Hydroxy-2-oxoglutarate <=> Oxaloacetate + L-erythro-4-Hydroxyglutamate (R05053, EC 2.6.1.21). Catalysed by D-alanine transaminase: AYJ59_05170.
  Peptide => L-Proline. Peptide + H2O <=> L-Proline + Peptide (R00135, EC 3.4.11.5). Catalysed by proline iminopeptidase: AYJ59_12485.

Other genes on the map
  AYJ59_04500: hypothetical protein

Modules complete in this genome
  Proline biosynthesis, glutamate => proline (M00015)
